Organism: Physcomitrium patens
Source: MapMan bin assignment (PLAZA 5.0)

Genes assigned to this bin (1):
- LOC112275641 (Holliday junction resolvase MOC1, chloroplastic)

MapMan bin: Cell cycle organisation > organellar DNA replication > DNA recombination > Holliday junction resolvase (MOC1)
Identifier: 13.5.7.3
Parent bin: Cell cycle organisation > organellar DNA replication > DNA recombination
